# RNA polymerase - Rouxiella chamberiensis
KEGG pathway rcb03020
Organism: Rouxiella chamberiensis (Prokaryotes > Bacteria > Enterobacteria > Rouxiella)
Derived from the reference map by orthology, which does not show that the pathway is active here.
Class: Genetic Information Processing > Transcription

Genes:
rpoB (O1V66_15865): DNA-directed RNA polymerase subunit beta [K03043; EC 2.7.7.6]
rpoZ (O1V66_16960): DNA-directed RNA polymerase subunit omega [K03060; EC 2.7.7.6]
